Organism: Brachypodium distachyon

Inferred computationally, by protein orthology, from the curated rice pathway; names of forms and residue numbers follow that pathway's proteins.

Steps, following the curated links (steps without a link are placed after those that make their inputs):

Reaction 1: Conversion of 1,3-diaminopropane to 3-aminopropionaldehyde
Reaction: 1,3-diaminopropane + H2O + O2 → 3-aminopropionaldehyde + NH3 + H2O2
Location: cytosol
Catalyst: LOC100824747, primary methylamine oxidase activity (EC 1.4.3.21)
Where:
  1,3-diaminopropane = trimethylenediamine
  3-aminopropionaldehyde = 3-aminopropanal
Leads to: step 2

Reaction 2: Conversion of 3-aminopropionaldehyde to beta-alanine
Reaction: 3-aminopropionaldehyde + NAD(P)+ + H2O → b-Ala + NAD(P)H
Location: cytosol
Catalyst: Aldehyde dehydrogenase, aldehyde dehydrogenase (NAD+) activity (EC 1.2.1.3)
Where:
  NAD(P)+ = any of NAD+, NADP+
  b-Ala = beta-alanine zwitterion
  NAD(P)H = any of NADH, NADPH
  Aldehyde dehydrogenase = any of LOC100831288, LOC100824147

Reaction 3: Conversion of spermidine to spermine
Reaction: SPM + H2O2 + 3-aminopropionaldehyde → O2 + SPN + H2O
Location: cytosol
Catalyst: LOC100823564 [plasma membrane], spermine oxidase activity (EC 1.5.3.16)
Where:
  SPM = spermidine(3+)
  SPN = spermine(4+)

Members (4): LOC100823564, LOC100824147, LOC100824747, LOC100831288

Name of the pathway: Beta-alanine biosynthesis I
Plant Reactome R-BDI-1119567; GO: beta-alanine biosynthetic process (GO:0019483)

Parent pathway: Amino acid biosynthesis